Nucleotide excision repair - Colletotrichum destructivum
KEGG pathway cdet03420
Organism: Colletotrichum destructivum (Eukaryotes > Fungi > Ascomycetes > Sordariomycetes)
The steps and any description are KEGG's general ones. This genome's genes are matched to them by orthology.
Class: Genetic Information Processing > Replication and repair

[Genes]
CDEST_04954 (87941457): cyclin-dependent kinase 7 [K02202; EC 2.7.11.22, 2.7.11.23]
CDEST_03650 (87940153): DNA polymerase epsilon subunit 1 [K02324; EC 2.7.7.7]
CDEST_13636 (87950136): DNA polymerase epsilon subunit 2 [K02325; EC 2.7.7.7]
CDEST_01883 (87938386): DNA polymerase delta subunit 1 [K02327; EC 2.7.7.7]
CDEST_04989 (87941492): DNA polymerase delta subunit 1 [K02327; EC 2.7.7.7]
CDEST_15370 (87951870): DNA polymerase delta subunit 1 [K02327; EC 2.7.7.7]
CDEST_04558 (87941061): DNA polymerase delta subunit 2 [K02328]
CDEST_12321 (87948821): DNA-directed RNA polymerase II subunit RPB1 [K03006; EC 2.7.7.6]
CDEST_12204 (87948704): DNA-directed RNA polymerases I, II, and III subunit RPABC5 [K03007]
CDEST_04756 (87941259): DNA-directed RNA polymerase II subunit RPB11 [K03008]
CDEST_02214 (87938717): DNA-directed RNA polymerases I, II, and III subunit RPABC4 [K03009]
CDEST_14119 (87950619): DNA-directed RNA polymerase II subunit RPB2 [K03010; EC 2.7.7.6]
CDEST_06823 (87943326): DNA-directed RNA polymerase II subunit RPB3 [K03011]
CDEST_10080 (87946582): DNA-directed RNA polymerase II subunit RPB4 [K03012]
CDEST_05322 (87941825): DNA-directed RNA polymerases I, II, and III subunit RPABC1 [K03013]
CDEST_01012 (87937515): DNA-directed RNA polymerases I, II, and III subunit RPABC2 [K03014]
CDEST_02777 (87939280): DNA-directed RNA polymerase II subunit RPB7 [K03015]
CDEST_08407 (87944910): DNA-directed RNA polymerases I, II, and III subunit RPABC3 [K03016]
CDEST_01831 (87938334): DNA-directed RNA polymerase II subunit RPB9 [K03017]
CDEST_06339 (87942842): transcription initiation factor TFIIH subunit 1 [K03141]
CDEST_06541 (87943044): transcription initiation factor TFIIH subunit 2 [K03142]
CDEST_06644 (87943147): transcription initiation factor TFIIH subunit 3 [K03143]
CDEST_11591 (87948091): transcription initiation factor TFIIH subunit 4 [K03144]
CDEST_05511 (87942014): DNA polymerase delta subunit 3 [K03504]
CDEST_07453 (87943956): DNA polymerase delta subunit 4 [K03505]
CDEST_08978 (87945481): ATP-dependent DNA helicase UvrD/PcrA/SRS2 [K03657; EC 5.6.2.4]
CDEST_00859 (87937362): E3 ubiquitin-protein ligase RBX1 [K03868; EC 2.3.2.32]
CDEST_02834 (87939337): proliferating cell nuclear antigen [K04802]
CDEST_15163 (87951663): cyclin H [K06634]
CDEST_13705 (87950205): replication factor A1 [K07466]
CDEST_13345 (87949845): DNA excision repair protein ERCC-8 [K10570]
CDEST_00636 (87937139): cullin 4 [K10609]
CDEST_10723 (87947223): DNA damage-binding protein 1 [K10610]
CDEST_05554 (87942057): replication factor A2 [K10739]
CDEST_00923 (87937426): DNA ligase 1 [K10747; EC 6.5.1.1, 6.5.1.6, 6.5.1.7]
CDEST_06826 (87943329): replication factor C subunit 1 [K10754]
CDEST_02894 (87939397): replication factor C subunit 2/4 [K10755]
CDEST_04802 (87941305): replication factor C subunit 2/4 [K10755]
CDEST_06828 (87943331): replication factor C subunit 3/5 [K10756]
CDEST_07580 (87944083): replication factor C subunit 3/5 [K10756]
CDEST_10696 (87947196): xeroderma pigmentosum group C-complementing protein [K10838]
CDEST_11252 (87947752): xeroderma pigmentosum group C-complementing protein [K10838]
CDEST_01347 (87937850): UV excision repair protein RAD23 [K10839]
CDEST_00456 (87936959): DNA excision repair protein ERCC-6 [K10841]
CDEST_12545 (87949045): CDK-activating kinase assembly factor MAT1 [K10842]
CDEST_01215 (87937718): DNA excision repair protein ERCC-3 [K10843; EC 5.6.2.4]
CDEST_06493 (87942996): DNA excision repair protein ERCC-2 [K10844; EC 5.6.2.3]
CDEST_13607 (87950107): TFIIH basal transcription factor complex TTD-A subunit [K10845]
CDEST_12176 (87948676): DNA excision repair protein ERCC-5 [K10846]
CDEST_07549 (87944052): DNA-repair protein complementing XP-A cells [K10847]
CDEST_08092 (87944595): DNA excision repair protein ERCC-4 [K10848; EC 3.1.-.-]
CDEST_11209 (87947709): DNA excision repair protein ERCC-1 [K10849]
